Organism: Lonicera japonica
Source: MapMan bin assignment (PLAZA 5.0)

Genes assigned to this bin (8):
Lj1A927T63, Lj4C394T0, Lj1A927G58, Lj3A360T5, Lj1A928G67, Lj4A393T10, Lj3A976T39, Lj3P346T13

MapMan bin: External stimuli response > toxic compounds > arsenic > glutathione-mediated detoxification > class lambda glutathione S-transferase
Identifier: 26.7.2.3.2
Parent bin: External stimuli response > toxic compounds > arsenic > glutathione-mediated detoxification
